Fatty acid biosynthesis in Tyrannus savana

Class: Lipid metabolism. Proteins placed by automatic annotation (unreviewed entries).

Member: 3-hydroxyacyl-[acyl-carrier-protein] dehydratase (EC 4.2.1.59); 3-oxoacyl-[acyl-carrier-protein] reductase (EC 1.1.1.100); beta-ketoacyl-[acyl-carrier-protein] synthase I (EC 2.3.1.41); [acyl-carrier-protein] S-malonyltransferase (EC 2.3.1.39); enoyl-[acyl-carrier-protein] reductase (NADPH, Re-specific) (EC 1.3.1.39); enoyl-[acyl-carrier-protein] reductase (EC 1.3.1.104); oleoyl-[acyl-carrier-protein] hydrolase (EC 3.1.2.14); [acyl-carrier-protein] S-acetyltransferase (EC 2.3.1.38). Genes: Fasn (TYRSAV_R14713, A0A7L0Y1D3)
  a (3R)-hydroxyacyl-[ACP] = a (2E)-enoyl-[ACP] + H2O [RHEA:13097]
  (3R)-hydroxydecanoyl-[ACP] = (2E)-decenoyl-[ACP] + H2O [RHEA:41860]
  a (3R)-hydroxyacyl-[ACP] + NADP(+) = a 3-oxoacyl-[ACP] + NADPH + H(+) [RHEA:17397]
  a fatty acyl-[ACP] + malonyl-[ACP] + H(+) = a 3-oxoacyl-[ACP] + holo-[ACP] + CO2 [RHEA:22836]
  holo-[ACP] + malonyl-CoA = malonyl-[ACP] + CoA [RHEA:41792]
  decanoyl-[ACP] + malonyl-[ACP] + H(+) = 3-oxododecanoyl-[ACP] + holo-[ACP] + CO2 [RHEA:41868]
  tetradecanoyl-[ACP] + malonyl-[ACP] + H(+) = 3-oxohexadecanoyl-[ACP] + holo-[ACP] + CO2 [RHEA:41900]
  octanoyl-[ACP] + malonyl-[ACP] + H(+) = 3-oxodecanoyl-[ACP] + holo-[ACP] + CO2 [RHEA:41852]
  hexanoyl-[ACP] + malonyl-[ACP] + H(+) = 3-oxooctanoyl-[ACP] + holo-[ACP] + CO2 [RHEA:41836]
  dodecanoyl-[ACP] + malonyl-[ACP] + H(+) = 3-oxotetradecanoyl-[ACP] + holo-[ACP] + CO2 [RHEA:41884]
  butanoyl-[ACP] + malonyl-[ACP] + H(+) = 3-oxohexanoyl-[ACP] + holo-[ACP] + CO2 [RHEA:41820]
  a 2,3-saturated acyl-[ACP] + NADP(+) = a (2E)-enoyl-[ACP] + NADPH + H(+) [RHEA:22564]
  (3R)-hydroxyhexadecanoyl-[ACP] = (2E)-hexadecenoyl-[ACP] + H2O [RHEA:41908]
  (3R)-hydroxyoctanoyl-[ACP] = (2E)-octenoyl-[ACP] + H2O [RHEA:41844]
  3-oxobutanoyl-[ACP] + NADPH + H(+) = (3R)-hydroxybutanoyl-[ACP] + NADP(+) [RHEA:41804]
  (2E)-butenoyl-[ACP] + NADPH + H(+) = butanoyl-[ACP] + NADP(+) [RHEA:41812]
  (3R)-hydroxytetradecanoyl-[ACP] = (2E)-tetradecenoyl-[ACP] + H2O [RHEA:41892]
  (3R)-hydroxydodecanoyl-[ACP] = (2E)-dodecenoyl-[ACP] + H2O [RHEA:41876]
  3-oxooctanoyl-[ACP] + NADPH + H(+) = (3R)-hydroxyoctanoyl-[ACP] + NADP(+) [RHEA:41840]
  (3R)-hydroxyhexanoyl-[ACP] = (2E)-hexenoyl-[ACP] + H2O [RHEA:41828]
  3-oxodecanoyl-[ACP] + NADPH + H(+) = (3R)-hydroxydecanoyl-[ACP] + NADP(+) [RHEA:41856]
  3-oxohexadecanoyl-[ACP] + NADPH + H(+) = (3R)-hydroxyhexadecanoyl-[ACP] + NADP(+) [RHEA:41904]
  (3R)-hydroxybutanoyl-[ACP] = (2E)-butenoyl-[ACP] + H2O [RHEA:41808]
  3-oxohexanoyl-[ACP] + NADPH + H(+) = (3R)-hydroxyhexanoyl-[ACP] + NADP(+) [RHEA:41824]
  hexadecanoyl-[ACP] + malonyl-[ACP] + H(+) = 3-oxooctadecanoyl-[ACP] + holo-[ACP] + CO2 [RHEA:41916]
  hexadecanoyl-[ACP] + H2O = hexadecanoate + holo-[ACP] + H(+) [RHEA:41932]
  (2E)-decenoyl-[ACP] + NADPH + H(+) = decanoyl-[ACP] + NADP(+) [RHEA:41864]
  (2E)-dodecenoyl-[ACP] + NADPH + H(+) = dodecanoyl-[ACP] + NADP(+) [RHEA:41880]
  (2E)-octadecenoyl-[ACP] + NADPH + H(+) = octadecanoyl-[ACP] + NADP(+) [RHEA:41928]
  (2E)-octenoyl-[ACP] + NADPH + H(+) = octanoyl-[ACP] + NADP(+) [RHEA:41848]
  (3R)-hydroxyoctadecanoyl-[ACP] = (2E)-octadecenoyl-[ACP] + H2O [RHEA:41924]
  acetyl-[ACP] + malonyl-[ACP] + H(+) = 3-oxobutanoyl-[ACP] + holo-[ACP] + CO2 [RHEA:41800]
  3-oxotetradecanoyl-[ACP] + NADPH + H(+) = (3R)-hydroxytetradecanoyl-[ACP] + NADP(+) [RHEA:41888]
  holo-[ACP] + acetyl-CoA = acetyl-[ACP] + CoA [RHEA:41788]
  3-oxododecanoyl-[ACP] + NADPH + H(+) = (3R)-hydroxydodecanoyl-[ACP] + NADP(+) [RHEA:41872]
  3-oxooctadecanoyl-[ACP] + NADPH + H(+) = (3R)-hydroxyoctadecanoyl-[ACP] + NADP(+) [RHEA:41920]
  (2E)-hexenoyl-[ACP] + NADPH + H(+) = hexanoyl-[ACP] + NADP(+) [RHEA:41832]
  (2E)-hexadecenoyl-[ACP] + NADPH + H(+) = hexadecanoyl-[ACP] + NADP(+) [RHEA:41912]
  (2E)-tetradecenoyl-[ACP] + NADPH + H(+) = tetradecanoyl-[ACP] + NADP(+) [RHEA:41896]
  tetradecanoyl-[ACP] + H2O = tetradecanoate + holo-[ACP] + H(+) [RHEA:30123]
Member: [acyl-carrier-protein] S-malonyltransferase (EC 2.3.1.39). Genes: Mcat (TYRSAV_R13937, A0A7L0X8P8)
  holo-[ACP] + malonyl-CoA = malonyl-[ACP] + CoA [RHEA:41792]
Member: very-long-chain (3R)-3-hydroxyacyl-CoA dehydratase (EC 4.2.1.134). Genes: Hacd2 (TYRSAV_R06241, A0A7L0XB34), Hacd1 (TYRSAV_R02876, A0A7L0XBL2), Hacd3 (TYRSAV_R06273, A0A7L0XJW0), Hacd4 (TYRSAV_R01143, A0A7L0XT34)
  a very-long-chain (3R)-3-hydroxyacyl-CoA = a very-long-chain (2E)-enoyl-CoA + H2O [RHEA:45812]
  (3R)-hydroxyhexadecanoyl-CoA = (2E)-hexadecenoyl-CoA + H2O [RHEA:39159]
